One subsystem of AGORA2 Enterobacter asburiae LF7a, a genome-scale metabolic model of Enterobacter asburiae LF7a, version 2.01: 13 reactions and 13 genes.

1. adenylsuccinate lyase, EC 4.3.2.2
   N6-(1,2-Dicarboxyethyl)-AMP <-> AMP + Fumarate  (cytosol)
   Genes: 640513.3.peg.1834

2. adenylosuccinate lyase, EC 4.3.2.2
   (S)-2-[5-Amino-1-(5-phospho-D-ribosyl)imidazole-4-carboxamido]succinate <-> 5-Amino-1-(5-Phospho-D-ribosyl)imidazole-4-carboxamide + Fumarate  (cytosol)
   Genes: 640513.3.peg.1834

3. Phosphoribosylaminoimidazolecarboxamide Formyltransferase, EC 2.1.2.3
   10-Formyltetrahydrofolate + 5-Amino-1-(5-Phospho-D-ribosyl)imidazole-4-carboxamide <-> 5-Formamido-1-(5-phospho-D-ribosyl)imidazole-4-carboxamide + 5,6,7,8-Tetrahydrofolate  (cytosol)
   Genes: 640513.3.397_12.peg

4. IMP Cyclohydrolase, EC 2.1.2.3, 3.5.4.10
   H2O + IMP <-> 5-Formamido-1-(5-phospho-D-ribosyl)imidazole-4-carboxamide  (cytosol)
   Genes: 640513.3.397_12.peg

5. Glutamine Phosphoribosyldiphosphate Amidotransferase, EC 2.4.2.14
   L-glutamine + H2O + 5-Phospho-alpha-D-ribose 1-diphosphate -> L-glutamate + Diphosphate + 5-Phospho-beta-D-ribosylamine  (cytosol)
   Genes: 640513.3.3185.peg

6. phosphoribosylglycinamide synthetase, EC 6.3.4.13
   ATP + Glycine + 5-Phospho-beta-D-ribosylamine -> ADP + N1-(5-Phospho-D-ribosyl)glycinamide + H+ + phosphate  (cytosol)
   Genes: 640513.3.396.peg

7. phosphoribosylglycinamide formyltransferase, irreversible, EC 2.1.2.2
   10-Formyltetrahydrofolate + N1-(5-Phospho-D-ribosyl)glycinamide -> N2-Formyl-N1-(5-phospho-D-ribosyl)glycinamide + H+ + 5,6,7,8-Tetrahydrofolate  (cytosol)
   Genes: 640513.3.2719_4.peg or 640513.3.3354_3.peg

8. Phosphoribosylformylglycinamidine Synthase, EC 6.3.5.3
   ATP + N2-Formyl-N1-(5-phospho-D-ribosyl)glycinamide + L-glutamine + H2O -> ADP + 2-(Formamido)-N1-(5-phospho-D-ribosyl)acetamidine + L-glutamate + H+ + phosphate  (cytosol)
   Genes: 640513.3.3421_5_6.peg or 640513.3.3421_5_6.peg

9. phosphoribosylaminoimidazole synthase, EC 6.3.3.1
   ATP + 2-(Formamido)-N1-(5-phospho-D-ribosyl)acetamidine -> ADP + 5-amino-1-(5-phospho-D-ribosyl)imidazole + 2 H+ + phosphate  (cytosol)
   Genes: 640513.3.3353_8.peg

10. Phosphoribosylaminoimidazole carboxylase, EC 4.1.1.21
   5-amino-1-(5-phospho-D-ribosyl)imidazole + ATP + Bicarbonate -> 5-amino-1-(5-phospho-D-ribosyl)imidazole-4-carboxylate + ADP + H+ + phosphate  (cytosol)
   Genes: 640513.3.1173_9.peg or 640513.3.1174_22.peg

11. phosphoribosylaminoimidazolesuccinocarboxamide synthase, EC 6.3.2.6
   5-amino-1-(5-phospho-D-ribosyl)imidazole-4-carboxylate + L-aspartate + ATP -> (S)-2-[5-Amino-1-(5-phospho-D-ribosyl)imidazole-4-carboxamido]succinate + ADP + H+ + phosphate  (cytosol)
   Genes: 640513.3.3336_10.peg

12. GAR transformylase-T, EC 2.1.2.-
   ATP + Formate + N1-(5-Phospho-D-ribosyl)glycinamide -> ADP + N2-Formyl-N1-(5-phospho-D-ribosyl)glycinamide + H+ + phosphate  (cytosol)
   Genes: g.27062.CDS.2202

13. Insosine Kinase, EC 2.7.1.73
   ATP + Inosine -> ADP + H+ + IMP  (cytosol)
   Genes: g.27062.CDS.1124

Subsystem: Purine synthesis